Riboflavin metabolism - Streptomyces actuosus
KEGG pathway sact00740
Organism: Streptomyces actuosus (Prokaryotes > Bacteria > Actinomycetota > Streptomyces)
Genes are placed on KEGG's reference pathway by orthology. The organism may not use every step.
Only part of this genome's gene assignments is listed here.
Class: Metabolism > Metabolism of cofactors and vitamins

## Riboflavin biosynthesis, plants and bacteria, GTP => riboflavin/FMN/FAD (module M00125, partly present)
Step 1: GTP => 2,5-Diamino-6-(5-phospho-D-ribosylamino)pyrimidin-4(3H)-one. GTP + 4 H2O <=> Formate + 2,5-Diamino-6-(5-phospho-D-ribosylamino)pyrimidin-4(3H)-one + 2 Orthophosphate (R00425, EC 3.5.4.25). Catalysed by GTP cyclohydrolase II: DMT42_18575; 3,4-dihydroxy 2-butanone 4-phosphate synthase / GTP cyclohydrolase II: DMT42_06145, ribA (DMT42_31895).
Step 2: 2,5-Diamino-6-(5-phospho-D-ribosylamino)pyrimidin-4(3H)-one => 5-Amino-6-(5'-phosphoribosylamino)uracil. Reaction R03459.
Step 3: 5-Amino-6-(5'-phosphoribosylamino)uracil => 5-Amino-6-(5'-phospho-D-ribitylamino)uracil. Reaction R03458.
Step 4: 5-Amino-6-(5'-phospho-D-ribitylamino)uracil => 5-Amino-6-(1-D-ribitylamino)uracil. 5-Amino-6-(5'-phospho-D-ribitylamino)uracil + H2O <=> 5-Amino-6-(1-D-ribitylamino)uracil + Orthophosphate (R07280, EC 3.1.3.104). Catalysed by FMN hydrolase / 5-amino-6-(5-phospho-D-ribitylamino)uracil phosphatase: DMT42_14160.
Step 5: New starting compound: D-Ribulose 5-phosphate => L-3,4-Dihydroxybutan-2-one 4-phosphate. D-Ribulose 5-phosphate <=> L-3,4-Dihydroxybutan-2-one 4-phosphate + Formate (R07281, EC 4.1.99.12). Catalysed by 3,4-dihydroxy 2-butanone 4-phosphate synthase / GTP cyclohydrolase II: DMT42_06145, ribA.
Step 6: 5-Amino-6-(1-D-ribitylamino)uracil + L-3,4-Dihydroxybutan-2-one 4-phosphate => 6,7-Dimethyl-8-(D-ribityl)lumazine. 5-Amino-6-(1-D-ribitylamino)uracil + L-3,4-Dihydroxybutan-2-one 4-phosphate <=> 6,7-Dimethyl-8-(D-ribityl)lumazine + 2 H2O + Orthophosphate (R04457, EC 2.5.1.78). Catalysed by 6,7-dimethyl-8-ribityllumazine synthase: DMT42_06140.
Step 7: 6,7-Dimethyl-8-(D-ribityl)lumazine => Riboflavin. 2 6,7-Dimethyl-8-(D-ribityl)lumazine <=> Riboflavin + 5-Amino-6-(1-D-ribitylamino)uracil (R00066, EC 2.5.1.9). Catalysed by riboflavin synthase: DMT42_06155.
Step 8: Riboflavin => FMN. ATP + Riboflavin <=> ADP + FMN (R00549, EC 2.7.1.26). Catalysed by riboflavin kinase / FMN adenylyltransferase: DMT42_28450.
Step 9: FMN => FAD. ATP + FMN <=> Diphosphate + FAD (R00161, EC 2.7.7.2). Catalysed by riboflavin kinase / FMN adenylyltransferase: DMT42_28450.

## Further reactions
* FMN => Riboflavin. FMN + H2O <=> Riboflavin + Orthophosphate (R00548, EC 3.1.3.102). Catalysed by FMN hydrolase / 5-amino-6-(5-phospho-D-ribitylamino)uracil phosphatase: DMT42_14160.
* Dimethylallyl phosphate + Reduced FMN => Prenylated FMNH2. Dimethylallyl phosphate + Reduced FMN <=> Prenylated FMNH2 + Orthophosphate (R11225, EC 2.5.1.129). Catalysed by flavin prenyltransferase: DMT42_22575.
* FMN => Reduced FMN. Reduced FMN + NADP+ <=> FMN + NADPH + H+ (R05706, EC 1.5.1.38). Catalysed by FMN reductase: DMT42_22345, ssuE (DMT42_37070).
* Dimethylallyl diphosphate => Dimethylallyl phosphate. Dimethylallyl diphosphate + H2O <=> Dimethylallyl phosphate + Orthophosphate (R12896, EC 3.6.1.-). Catalysed by ADP-ribose diphosphatase: DMT42_30710.
